# Drug metabolism - cytochrome P450 - Odobenus rosmarus divergens (Pacific walrus)
KEGG pathway oro00982
Organism: Odobenus rosmarus divergens (Pacific walrus) (Eukaryotes > Animals > Mammals > Carnivora)
The steps and any description are KEGG's general ones. This genome's genes are matched to them by orthology.
Class: Metabolism > Xenobiotics biodegradation and metabolism

## Reactions
* Morphine (BAN) => Morphine-3-glucuronide. Morphine + UDP-glucuronate <=> Morphine-3-glucuronide + UDP (R08262, EC 2.4.1.17). Catalysed by glucuronosyltransferase: 101380276, 101379176, 101380145.
* Morphine (BAN) => Morphine-6-glucuronide. Morphine + UDP-glucuronate <=> Morphine-6-glucuronide + UDP (R08263, EC 2.4.1.17). Catalysed by glucuronosyltransferase: 101380276, 101379176, 101380145.
* Codeine (USP) => Codeine-6-glucuronide. UDP-glucuronate + Codeine <=> UDP + Codeine-6-glucuronide (R08261, EC 2.4.1.17). Catalysed by glucuronosyltransferase: 101380276, 101379176, 101380145.
* Tamoxifen (INN) => Tamoxifen N-oxide. Tamoxifen + Oxygen + NADPH + H+ <=> Tamoxifen N-oxide + NADP+ + H2O (R08266, EC 1.14.13.8). Catalysed by dimethylaniline monooxygenase (N-oxide forming) / hypotaurine monooxygenase: 101374583, 101369452, FMO4 (101378247), FMO3 (101362557), FMO2 (101362858), 101365231, FMO5 (101367538).
* Aldophosphamide => 4-Glutathionyl cyclophosphamide. Aldophosphamide + Glutathione <=> 4-Glutathionyl cyclophosphamide + H2O (R08280, EC 2.5.1.18). Catalysed by glutathione S-transferase: MGST3 (101364329), 101377307, 101377874, 101378163, 101375310, GSTA4 (101375600), 101379260, 101379552, MGST1 (101377040), GSTM3 (101365935), GSTO1 (101376323), GSTO2 (101376797), MGST2 (101368726), 101376063, 101377598; prostaglandin-H2 D-isomerase / glutathione transferase: HPGDS (101376365); glutathione S-transferase kappa 1: GSTK1 (101383354); glutathione S-transferase P: 101363382, 101363675.
* Aldophosphamide => Alcophosphamide. Aldophosphamide + NADH + H+ <=> Alcophosphamide + NAD+ (R08281, EC 1.1.1.1). Catalysed by S-(hydroxymethyl)glutathione dehydrogenase / alcohol dehydrogenase: ADH5 (101369556); alcohol dehydrogenase 1/7: ADH1C (101380915), 101380622; alcohol dehydrogenase 6: 101368753; alcohol dehydrogenase 4: ADH4 (101369060).
* Aldophosphamide => Carboxyphosphamide. Aldophosphamide + NAD+ + H2O <=> Carboxyphosphamide + NADH + H+ (R08282, EC 1.2.1.5). Catalysed by aldehyde dehydrogenase (NAD(P)+): ALDH3A1 (101364411), ALDH3B1 (101376873), 101377457.
* Aldophosphamide => Carboxyphosphamide. Aldophosphamide + NADP+ + H2O <=> Carboxyphosphamide + NADPH + H+ (R08283, EC 1.2.1.5). Catalysed by aldehyde dehydrogenase (NAD(P)+): ALDH3A1, ALDH3B1, 101377457.
* Lidocaine (JP19/USP/INN) => Monoethylglycinexylidide. Lidocaine <=> Monoethylglycinexylidide (R08293, EC 1.14.14.1). Catalysed by cytochrome P450 family 1 subfamily A2: 101381962.
* Lidocaine (JP19/USP/INN) => 3-Hydroxylidocaine. Lidocaine + NADPH + Oxygen + H+ <=> 3-Hydroxylidocaine + NADP+ + H2O (R08294, EC 1.14.14.1). Catalysed by cytochrome P450 family 1 subfamily A2: 101381962.
* Felbamate (USPINN) => p-Hydroxyfelbamate. Felbamate + NADPH + H+ + Oxygen <=> p-Hydroxyfelbamate + NADP+ + H2O (R08303, EC 1.14.14.-). Catalysed by cytochrome P450 family 2 subfamily E1: 101365364.
* Felbamate (USPINN) => 2-Hydroxyfelbamate. Felbamate + NADPH + H+ + Oxygen <=> 2-Hydroxyfelbamate + NADP+ + H2O (R08304, EC 1.14.14.-). Catalysed by cytochrome P450 family 2 subfamily E1: 101365364.
* 2-Phenyl-1,3-propanediol monocarbamate => 3-Carbamoyl-2-phenylpropionaldehyde. 2-Phenyl-1,3-propanediol monocarbamate + NAD+ <=> 3-Carbamoyl-2-phenylpropionaldehyde + NADH + H+ (R08306, EC 1.1.1.1). Catalysed by S-(hydroxymethyl)glutathione dehydrogenase / alcohol dehydrogenase: ADH5; alcohol dehydrogenase 1/7: ADH1C, 101380622; alcohol dehydrogenase 6: 101368753; alcohol dehydrogenase 4: ADH4.
* 3-Carbamoyl-2-phenylpropionaldehyde => 3-Carbamoyl-2-phenylpropionic acid. 3-Carbamoyl-2-phenylpropionaldehyde + NAD+ + H2O <=> 3-Carbamoyl-2-phenylpropionic acid + NADH + H+ (R08307, EC 1.2.1.5). Catalysed by aldehyde dehydrogenase (NAD(P)+): ALDH3A1, ALDH3B1, 101377457.
* 4-Hydroxy-5-phenyltetrahydro-1,3-oxazin-2-one => 5-Phenyl-1,3-oxazinane-2,4-dione. 4-Hydroxy-5-phenyltetrahydro-1,3-oxazin-2-one + NAD+ <=> 5-Phenyl-1,3-oxazinane-2,4-dione + NADH + H+ (R08310, EC 1.1.1.1). Catalysed by S-(hydroxymethyl)glutathione dehydrogenase / alcohol dehydrogenase: ADH5; alcohol dehydrogenase 1/7: ADH1C, 101380622; alcohol dehydrogenase 6: 101368753; alcohol dehydrogenase 4: ADH4.
* Didemethylcitalopram => Citalopram aldehyde. Didemethylcitalopram + H2O + Oxygen <=> Citalopram aldehyde + Ammonia + Hydrogen peroxide (R08348, EC 1.4.3.4). Catalysed by monoamine oxidase: MAOB (101371621), MAOA (101371926).
* Citalopram aldehyde => Citalopram propionic acid. Citalopram aldehyde + H2O + Oxygen <=> Citalopram propionic acid + Hydrogen peroxide (R08349, EC 1.2.3.1). Catalysed by aldehyde oxidase: 101382582, 101369776, 101370075.
* Demethylcitalopram => Citalopram aldehyde. Demethylcitalopram + Oxygen + H2O <=> Citalopram aldehyde + Methylamine + Hydrogen peroxide (R08347, EC 1.4.3.4). Catalysed by monoamine oxidase: MAOB, MAOA.
* Citalopram (USP/INN) => Citalopram aldehyde. Citalopram + Oxygen + H2O <=> Citalopram aldehyde + Dimethylamine + Hydrogen peroxide (R08346, EC 1.4.3.4). Catalysed by monoamine oxidase: MAOB, MAOA.

## Compounds on the reference map, across all species
Acrolein; Morphine; Hydroxytamoxifen; Codeine; Chloroacetaldehyde; Carbamazepine; Ifosfamide; Lidocaine; Tamoxifen; Methadone; Valproic acid; Oxcarbazepine; 10-Hydroxycarbazepine; Dihydroxycarbazepine; Carbamazepine-10,11-epoxide; Felbamate; Citalopram; 4-Hydroxycyclophosphamide; 4-Ketocyclophosphamide; Aldophosphamide; Carboxyphosphamide; Phosphoramide mustard; Cyclophosphamide; Levomethadyl acetate; 2,6-Dimethylaniline; 4-Glutathionyl cyclophosphamide; Normorphine; alpha-Hydroxytamoxifen; Tamoxifen N-oxide; N-Desmethyltamoxifen; Endoxifen; N,N-Didesmethyltamoxifen; alpha-Hydroxy-N-desmethyltamoxifen; Dechloroethylcyclophosphamide; Alcophosphamide; Nornitrogen mustard; 4-Hydroxyifosfamide; 4-Ketoifosfamide; 2-Dechloroethylifosfamide; Aldoifosfamide; Carboxyifosfamide; Alcoifosfamide; Isophosphoramide mustard; 3-Hydroxylidocaine; Monoethylglycinexylidide; Glycinexylidide; 4-Hydroxy-2,6-dimethylaniline; 2-Amino-3-methylbenzoate; 3-Hydroxymonoethylglycinexylidide; Norcodeine; Codeine-6-glucuronide; Morphine-6-glucuronide; 2-Hydroxyfelbamate; p-Hydroxyfelbamate; 2-Phenyl-1,3-propanediol monocarbamate; 3-Carbamoyl-2-phenylpropionaldehyde; 3-Carbamoyl-2-phenylpropionic acid; Atropaldehyde; 4-Hydroxy-5-phenyltetrahydro-1,3-oxazin-2-one; 5-Phenyl-1,3-oxazinane-2,4-dione; 2-Hydroxycarbamazepine; 3-Hydroxycarbamazepine; 2,3-Dihydroxycarbamazepine; 2-Hydroxyiminostilbene; 2H-Dibenz[b,f]azepin-2-one; Carbamazepine-o-quinone; Citalopram N-oxide; Demethylcitalopram; Didemethylcitalopram; Citalopram propionic acid; Citalopram aldehyde; Morphine-3-glucuronide; 2-n-Propyl-4-pentenoic acid; 4-Hydroxyvalproic acid; 5-Hydroxyvalproic acid; 3-Hydroxyvalproic acid; 3-Oxovalproic acid; 2-n-Propyl-2-pentenoic acid; 2-n-Propyl-3-pentenoic acid; 2-n-Propyl-4-oxopentanoic acid; 2-Propyl-2,4-pentadienoic acid; 2-Propylsuccinic acid; 2-Propylglutaric acid; 2-Ethylidene-1,5-dimethyl-3,3-diphenylpyrrolidine; 2-Ethyl-5-methyl-3,3-diphenyl-1-pyrroline; L-alpha-Acetyl-N-normethadol; L-alpha-Acetyl-N,N-dinormethadol
